Organism: Mus musculus (translated from human by orthology)

Regulation collected from pathway and interaction resources:
Ar (Androgen receptor) regulates transcription of [this gene product] [HTRIdb; PMID 20610535]
Foxp3 (Forkhead box protein P3) regulates transcription of [this gene product] [HTRIdb; PMID 20554955]
Binding partners, no direction known: Smad4 [HPRD, SPIKE; PMID 14671321, 16189514]

Target: Dlx1
Identifier: Q64317
Protein name: Homeobox protein DLX-1